MapMan bin: Protein homeostasis > autophagy > phagophore expansion > membrane shuttling
Species: Carica papaya
Database: MapMan bin assignment (PLAZA 5.0)
Identifier: 19.3.3.5
Parent bin: Protein homeostasis > autophagy > phagophore expansion
Child terms with annotated genes: Protein homeostasis > autophagy > phagophore expansion > membrane shuttling > ATG9-2-18 membrane-recruiting complex (8); Protein homeostasis > autophagy > phagophore expansion > membrane shuttling > ATG9-transport factor (ATG27) (2)

Protein homeostasis > autophagy > phagophore expansion > membrane shuttling > ATG9-2-18 membrane-recruiting complex (8):
- Cpa.g.sc84.121
- Cpa.g.sc19.33
- Cpa.g.sc97.73
- Cpa.g.sc199.6
- Cpa.g.sc9.141
- Cpa.g.sc62.21
- Cpa.g.sc9.199
- Cpa.g.sc50.33

Protein homeostasis > autophagy > phagophore expansion > membrane shuttling > ATG9-transport factor (ATG27) (2):
- Cpa.g.sc19.126
- Cpa.g.sc19.127
